Type II interferon signaling
Pan troglodytes pathway, WikiPathways WP619
This pathway was inferred from Homo sapiens pathway WP619.gpml (WP619_r137117) with a 97.0% conversion rate.
Classified as: Jak-Stat signaling pathway; type II interferon signaling pathway

Adapted from Raza et al. (2008). This pathway is initiated by IFNG binding to its receptor and a subsequent phosphorylation cascade involving a number of the JAK and STAT family of proteins. Several transcriptionally active complexes are formed (STAT1 homodimer, ISGF3 complex, STAT1:STAT1:IRF9 complex) and the pathway culminates with the transcriptional activation of target genes. [1]

Proteins on this pathway have targeted assays available via the CPTAC Assay Portal.

How the pathway is wired (the order is not curated; it follows the arrows of the diagram):
1. IFNGR1 leads to B
2. B leads to IFNGR2:JAK1:IFNGR1:JAK2 complex
3. IRF2 leads to IFNA2
4. IRF2 leads to IFNB1
5. IRF2 leads to HLA-B
6. IRF2 leads to NOS2
7. IRF2 leads to OR
8. IRF2 leads to HIST2H4
9. IRF2 leads to PSMB9
10. IRF2 leads to GBP1
11. IRF2 leads to TAP1
12. IRF2 leads to CIITA
13. OR leads to P
14. OR leads to &
15. P leads to IRF8
16. IRF8 leads to HLA-B
17. IRF8 leads to OR
18. IRF8 leads to &
19. IRF8 leads to IFI6
20. OR leads to OAS1
21. & leads to OR
22. OR leads to G1P2
23. & leads to IL1B
24. & leads to CYBB
25. IFNGR2 leads to B
26. JAK1 leads to B
27. IRF9 leads to B
28. B leads to 2xSTAT1:IRF9 complex
29. 2xSTAT1:IRF9 complex leads to T
30. T leads to 2xSTAT1:IRF9 complex
31. 2xSTAT1:IRF9 complex leads to OR
32. OR leads to IFNA2
33. OR leads to IFNB1
34. B leads to STAT1:2xIRF9:STAT2 complex
35. STAT1:2xIRF9:STAT2 complex leads to T
36. T leads to 2xIRF9:STAT1:STAT2 complex
37. 2xIRF9:STAT1:STAT2 complex leads to OR
38. 2xIRF9:STAT1:STAT2 complex leads to EIF2AK2
39. 2xIRF9:STAT1:STAT2 complex leads to CXCL10
40. 2xIRF9:STAT1:STAT2 complex leads to IFIT2
41. JAK2 leads to B
42. IFNG leads to O
43. O leads to 2xIFNG complex
44. 2xIFNG complex leads to B
45. B leads to IFNG:JAK1:JAK2:IFNGR1:IFNGR2 complex
46. IFNG:JAK1:JAK2:IFNGR1:IFNGR2 complex leads to AP
47. AP leads to [P] (IFNGR2:IFNGR1:JAK1:JAK2:IFNG complex)
48. [P] (IFNGR2:IFNGR1:JAK1:JAK2:IFNG complex) leads to -P
49. [P] (IFNGR2:IFNGR1:JAK1:JAK2:IFNG complex) leads to P
50. -P leads to IFNG:JAK1:JAK2:IFNGR1:IFNGR2 complex
51. P leads to STAT1
52. STAT1 leads to B
53. STAT1 leads to O
54. B leads to STAT1:STAT2 complex
55. STAT1:STAT2 complex leads to B
56. O leads to 2xSTAT1 complex
57. 2xSTAT1 complex leads to B
58. 2xSTAT1 complex leads to P
59. P leads to [P] (2xSTAT1 complex)
60. [P] (2xSTAT1 complex) leads to T
61. T leads to [P] (2xSTAT1 complex)
62. [P] (2xSTAT1 complex) leads to P
63. P leads to [P] [P] (2xSTAT1 complex)
64. [P] [P] (2xSTAT1 complex) leads to IRF1
65. [P] [P] (2xSTAT1 complex) leads to CXCL9
66. [P] [P] (2xSTAT1 complex) leads to ICAM1
67. STAT2 leads to B
68. IRF8 leads to P
69. SOCS3 leads to OR
70. OR leads to AP
71. SOCS1 leads to OR
72. IRF4 leads to &
73. SPI1 leads to &
74. STAT1 leads to P
75. PTPN11 (LOC104001066) leads to -P
76. REG1A leads to P
77. PRKCD leads to P

Members (36): STAT2, IFNG, STAT1, SPI1, OAS1, IRF9, IRF8, JAK2, JAK1, CXCL9, IFNA2, SOCS1, CYBB, LOC104001066, ICAM1, IRF2, IFNGR2, GBP1, TAP1, IFNGR1, HIST2H4, IFNB1, IL1B, EIF2AK2, G1P2, NOS2, IFI6, IRF1, CXCL10, PSMB9, SOCS3, PRKCD, IRF4, IFIT2, CIITA, REG1A

Diagram labels: Cytoplasm; Nucleus; Extracellular space; Plasma membrane
References:
- Raza S et al. (2008) A logic-based diagram of signalling pathways central to macrophage activation. BMC Syst Biol. PMID 18433497